5-phospho-alpha-D-ribose 1-diphosphate biosynthesis in Allosphingosinicella ginsenosidimutans

Class: Metabolic intermediate biosynthesis. Proteins placed by automatic annotation (unreviewed entries).

Sub-pathway: 5-phospho-alpha-D-ribose 1-diphosphate from D-ribose 5-phosphate (route I)
Step 1 of 1: ribose-phosphate diphosphokinase (EC 2.7.6.1). Genes: prs (FRZ32_06335, A0A5C6TS82)
  D-ribose 5-phosphate + ATP = 5-phospho-alpha-D-ribose 1-diphosphate + AMP + H(+) [RHEA:15609]
